D-alanine biosynthesis in Enterococcus faecalis

Class: Amino-acid biosynthesis. Proteins placed by automatic annotation (unreviewed entries).

Sub-pathway: D-alanine from L-alanine
Step 1 of 1: alanine racemase (EC 5.1.1.1). Genes: vanTrL (A9LN38), vanTG2 (Q30BE9), vanTG (Q6WRY3)
  L-alanine = D-alanine [RHEA:20249]
